Pathway: Carbon fixation in photosynthetic organisms - Diaphorobacter sp. HDW4A
KEGG pathway dih00710
Organism: Diaphorobacter sp. HDW4A (Prokaryotes > Bacteria > Betaproteobacteria > Diaphorobacter)
Derived from the reference map by orthology, which does not show that the pathway is active here.
Class: Metabolism > Energy metabolism

[CAM (Crassulacean acid metabolism), dark (module M00168, complete in this genome)]
Step 1: Phosphoenolpyruvate + CO2 => Oxaloacetate. Orthophosphate + Oxaloacetate <=> H2O + Phosphoenolpyruvate + CO2 (R00345, EC 4.1.1.31). Catalysed by phosphoenolpyruvate carboxylase: ppc (G7047_15285).
Step 2: Oxaloacetate => (S)-Malate. (S)-Malate + NAD+ <=> Oxaloacetate + NADH + H+ (R00342, EC 1.1.1.37). Catalysed by malate dehydrogenase: G7047_04005.

[Reductive pentose phosphate cycle (Calvin cycle) (module M00165, partly present)]
Step 1: CO2 + D-Ribulose 1,5-bisphosphate => 3-Phospho-D-glycerate. Reaction R00024. No gene is listed for this step.
Step 2: 3-Phospho-D-glycerate => 3-Phospho-D-glyceroyl phosphate. ATP + 3-Phospho-D-glycerate <=> ADP + 3-Phospho-D-glyceroyl phosphate (R01512, EC 2.7.2.3). Catalysed by phosphoglycerate kinase: G7047_25830.
Step 3: 3-Phospho-D-glyceroyl phosphate => D-Glyceraldehyde 3-phosphate. D-Glyceraldehyde 3-phosphate + Orthophosphate + NAD+ <=> 3-Phospho-D-glyceroyl phosphate + NADH + H+ (R01061, EC 1.2.1.12). Catalysed by glyceraldehyde 3-phosphate dehydrogenase (phosphorylating): gap (G7047_26485).
Step 4: D-Glyceraldehyde 3-phosphate <=> Glycerone phosphate (R01015, EC 5.3.1.1). Catalysed by triosephosphate isomerase (TIM): G7047_16470.
Step 5: D-Glyceraldehyde 3-phosphate + Glycerone phosphate => D-Fructose 1,6-bisphosphate. D-Fructose 1,6-bisphosphate <=> Glycerone phosphate + D-Glyceraldehyde 3-phosphate (R01068, EC 4.1.2.13). Catalysed by fructose-bisphosphate aldolase, class II: G7047_26605.
Step 6: D-Fructose 1,6-bisphosphate => D-Fructose 6-phosphate. D-Fructose 1,6-bisphosphate + H2O <=> D-Fructose 6-phosphate + Orthophosphate (R00762, EC 3.1.3.11). Catalysed by fructose-1,6-bisphosphatase I: G7047_14175.
Step 7: D-Fructose 6-phosphate + D-Glyceraldehyde 3-phosphate <=> D-Erythrose 4-phosphate + D-Xylulose 5-phosphate (R01067, EC 2.2.1.1). Catalysed by transketolase: tkt (G7047_26490).
Step 8: D-Erythrose 4-phosphate + Glycerone phosphate => Sedoheptulose 1,7-bisphosphate. Sedoheptulose 1,7-bisphosphate <=> Glycerone phosphate + D-Erythrose 4-phosphate (R01829, EC 4.1.2.13). Catalysed by fructose-bisphosphate aldolase, class II: G7047_26605.
Step 9: From the product of step 7: D-Erythrose 4-phosphate + D-Fructose 6-phosphate => Sedoheptulose 7-phosphate + D-Glyceraldehyde 3-phosphate. Sedoheptulose 7-phosphate + D-Glyceraldehyde 3-phosphate <=> D-Erythrose 4-phosphate + D-Fructose 6-phosphate (R08575, EC 2.2.1.2). Catalysed by transaldolase: tal (G7047_18365).
Step 10: From the product of step 8: Sedoheptulose 1,7-bisphosphate => Sedoheptulose 7-phosphate. Reaction R01845. No gene is listed for this step.
Step 11: Sedoheptulose 7-phosphate + D-Glyceraldehyde 3-phosphate <=> D-Ribose 5-phosphate + D-Xylulose 5-phosphate (R01641, EC 2.2.1.1). Catalysed by transketolase: tkt.
Step 12: D-Ribose 5-phosphate <=> D-Ribulose 5-phosphate (R01056, EC 5.3.1.6). Catalysed by ribose 5-phosphate isomerase A: rpiA (G7047_10445).
Step 13: From the product of step 11: D-Xylulose 5-phosphate => D-Ribulose 5-phosphate. D-Ribulose 5-phosphate <=> D-Xylulose 5-phosphate (R01529, EC 5.1.3.1). Catalysed by ribulose-phosphate 3-epimerase: rpe (G7047_20795).
Step 14: D-Ribulose 5-phosphate => D-Ribulose 1,5-bisphosphate. Reaction R01523. No gene is listed for this step.

[Further reactions]
(S)-Malate <=> Pyruvate + CO2. (S)-Malate + NADP+ <=> Pyruvate + CO2 + NADPH + H+ (R00216, EC 1.1.1.40). Catalysed by malate dehydrogenase (oxaloacetate-decarboxylating)(NADP+): G7047_22430, G7047_01790.

[Modules complete in this genome]
CAM (Crassulacean acid metabolism), dark (M00168)
